A KEGG organism pathway
Organism: Flaviramulus sp. BrNp1-15 (Prokaryotes > Bacteria > Bacteroidota > Flaviramulus)
Genes are placed on KEGG's reference pathway by orthology. The organism may not use every step.

Genes:
* MBM09_14310: anthranilate synthase component I family protein [K01657; EC 4.1.3.27]
* MBM09_14315: aminodeoxychorismate/anthranilate synthase component II [K01658; EC 4.1.3.27]
* MBM09_13345: long-chain fatty acid--CoA ligase [K01897; EC 6.2.1.3]
* MBM09_04605: glycoside hydrolase family 26 protein [K01218; EC 3.2.1.78]
* MBM09_07320: glycoside hydrolase family 26 protein [K01218; EC 3.2.1.78]
* MBM09_07790: glycoside hydrolase family 26 protein [K01218; EC 3.2.1.78]
* MBM09_07810: beta-mannosidase [K01218; EC 3.2.1.78]
* ribD (MBM09_06440): bifunctional diaminohydroxyphosphoribosylaminopyrimidine deaminase/5-amino-6-(5-phosphoribosylamino)uracil reductase RibD [K11752; EC 3.5.4.26, 1.1.1.193]
* MBM09_13240: ABC transporter substrate-binding protein [K02035]
* MBM09_12925: ABC transporter permease [K02033]
* MBM09_05175: ABC transporter permease [K02034]
* MBM09_02225: ABC transporter ATP-binding protein [K02031]
* yidC (MBM09_11560): membrane protein insertase YidC [K03217]
* secDF (MBM09_04750): protein translocase subunit SecDF [K12257]
* secE (MBM09_13730): preprotein translocase subunit SecE [K03073]
* secG (MBM09_15120): preprotein translocase subunit SecG [K03075]
* secY (MBM09_04515): preprotein translocase subunit SecY [K03076]
* yajC (MBM09_06355): preprotein translocase subunit YajC [K03210]
* secA (MBM09_06030): preprotein translocase subunit SecA [K03070; EC 7.4.2.8]
* ftsY (MBM09_05965): signal recognition particle-docking protein FtsY [K03110]
* ffh (MBM09_04635): signal recognition particle protein [K03106; EC 3.6.5.4]

The pathway described above: Quorum sensing - Flaviramulus sp. BrNp1-15
KEGG pathway sabu02024
Class: Cellular Processes > Cellular community - prokaryotes

Quorum sensing (QS) is a regulatory system that allows bacteria to share information about cell density and adjust gene expression accordingly. All QS bacteria produce and release chemical signal molecules called autoinducers (AIs) that increase in concentration as a function of cell density. The most commonly studied AIs belong to one of the following three categories: acylated homoserine lactones, also referred to as AI-1, used by Gram-negative bacteria; peptide signals, used by Gram-positive bacteria; and AI-2, used by both Gram-negative and Gram-positive bacteria. QS can be divided into at least 4 steps: production of AIs by the bacterial cell; release of AIs, either actively or passively, into the surrounding environment; recognition of AIs by specific receptors; and leading to changes in gene regulation once they exceed a threshold concentration. The processes controlled by QS include virulence, competence, conjugation, antibiotic production, motility, sporulation, and biofilm formation.
